RNA biosynthesis > RNA polymerase III-dependent transcription > TFIIIb transcription factor complex > component BRF1
Marchantia polymorpha, MapMan bin assignment (PLAZA 5.0)

Identifier: 15.4.3.1
Parent bin: RNA biosynthesis > RNA polymerase III-dependent transcription > TFIIIb transcription factor complex

Genes assigned to this bin (1):
- Mapoly0001s0017
